Pathway: Starch and sucrose metabolism - Halorussus limi
KEGG pathway halx00500
Organism: Halorussus limi (Prokaryotes > Archaea > Methanobacteriota > Halorussus)
Genes are placed on KEGG's reference pathway by orthology. The organism may not use every step.
Class: Metabolism > Carbohydrate metabolism

Reactions
D-Glucose 1-phosphate <=> D-Glucose 6-phosphate (R08639, EC 5.4.2.2). Catalysed by phosphomannomutase / phosphoglucomutase: glmM (M0R89_07625).
D-Glucose => D-Glucose 6-phosphate. ATP + D-Glucose <=> ADP + D-Glucose 6-phosphate (R00299, EC 2.7.1.2). Catalysed by glucokinase: M0R89_09305.
D-Glucose 6-phosphate <=> D-Fructose 6-phosphate (R00771, EC 5.3.1.9). Catalysed by glucose-6-phosphate isomerase: M0R89_04190.
UDP-glucose + D-Glucose 6-phosphate => alpha,alpha'-Trehalose 6-phosphate. UDP-glucose + alpha-D-Glucose 6-phosphate <=> UDP + alpha,alpha'-Trehalose 6-phosphate (R02737, EC 2.4.1.15). Catalysed by trehalose 6-phosphate synthase: M0R89_08830, M0R89_14330.
alpha,alpha'-Trehalose 6-phosphate => alpha,alpha-Trehalose. alpha,alpha'-Trehalose 6-phosphate + H2O <=> alpha,alpha-Trehalose + Orthophosphate (R02778, EC 3.1.3.12). Catalysed by trehalose 6-phosphate phosphatase: otsB (M0R89_08835).
Cellobiose => D-Glucose. Cellobiose + H2O <=> 2 D-Glucose (R00306, EC 3.2.1.21). Catalysed by beta-glucosidase: M0R89_09275, M0R89_11160.
Cellodextrin => Cellobiose + D-Glucose. Cellodextrin + (n-2) H2O <=> (n-2) D-Glucose + Cellobiose (R02887, EC 3.2.1.21). Catalysed by beta-glucosidase: M0R89_09275, M0R89_11160.
Starch => D-Glucose. Starch + H2O <=> D-Glucose + Starch (R01790, EC 3.2.1.3). Catalysed by glucoamylase: M0R89_02685.
Starch <=> Dextrin + Maltose (R02112, EC 3.2.1.1). Catalysed by alpha-amylase: M0R89_09675; maltose alpha-D-glucosyltransferase / alpha-amylase: M0R89_19255.
Maltose <=> alpha,alpha-Trehalose (R01557, EC 5.4.99.16). Catalysed by maltose alpha-D-glucosyltransferase / alpha-amylase: M0R89_19255.
Dextrin => D-Glucose. Dextrin + H2O <=> D-Glucose + Dextrin (R01791, EC 3.2.1.10, 3.2.1.3). Catalysed by glucoamylase: M0R89_02685; oligo-1,6-glucosidase: M0R89_14765.
Maltodextrin => Maltose. Maltodextrin + H2O <=> Maltose (R11262, EC 3.2.1.1). Catalysed by alpha-amylase: M0R89_09675; maltose alpha-D-glucosyltransferase / alpha-amylase: M0R89_19255.
Sucrose => D-Glucose + D-Fructose. Sucrose + H2O <=> D-Fructose + D-Glucose (R00801, EC 3.2.1.10). Catalysed by oligo-1,6-glucosidase: M0R89_14765.
D-Fructose => D-Fructose 6-phosphate. ATP + D-Fructose <=> ADP + D-Fructose 6-phosphate (R00760, EC 2.7.1.4). Catalysed by fructokinase: M0R89_14335.
Isomaltose => D-Glucose. Isomaltose + H2O <=> alpha-D-Glucose + D-Glucose (R01718, EC 3.2.1.10). Catalysed by oligo-1,6-glucosidase: M0R89_14765.
beta-D-Glucoside => D-Glucose. beta-D-Glucoside + H2O <=> D-Glucose + ROH (R03527, EC 3.2.1.21). Catalysed by beta-glucosidase: M0R89_09275, M0R89_11160.

Compounds on the reference map, across all species
UDP-glucose; D-Glucose; D-Fructose 6-phosphate; Sucrose; D-Glucose 6-phosphate; D-Fructose; D-Glucose 1-phosphate; Cellobiose; Maltose; Isomaltose; Starch; Dextran; GDP-glucose; ADP-glucose; CDP-glucose; beta-D-Glucose 1-phosphate; alpha,alpha'-Trehalose 6-phosphate; Amylose; Dextrin; Cellulose; beta-D-Glucoside; 1,3-beta-D-Glucan; Cyclomaltodextrin; alpha,alpha-Trehalose; alpha-D-Glucose 1,6-bisphosphate; Levanbiose; Cellodextrin; Maltodextrin; Sucrose 6'-phosphate; Maltose 6'-phosphate; (2,1-beta-D-Fructosyl)n; 6-Phospho-beta-D-glucosyl-(1,4)-D-glucose; 3-Ketosucrose; Levan; 1-alpha-D-[(1->4)-alpha-D-Glucosyl](n-1)-alpha-D-glucopyranoside; Sucrose 6-phosphate; alpha-Maltose 1-phosphate

Related pathways
Glycolysis / Gluconeogenesis; Amino sugar and nucleotide sugar metabolism
